Organism: Culex quinquefasciatus. Proteins placed by automatic annotation (unreviewed entries).

Member: 2-methoxy-6-polyprenyl-1,4-benzoquinol methylase (EC 2.1.1.201). Genes: 6031454 (B0W0M4)
  a 2-methoxy-6-(all-trans-polyprenyl)benzene-1,4-diol + S-adenosyl-L-methionine = a 5-methoxy-2-methyl-3-(all-trans-polyprenyl)benzene-1,4-diol + S-adenosyl-L-homocysteine + H(+) [RHEA:28286]
Member: 3-demethylubiquinol 3-O-methyltransferase (EC 2.1.1.64); polyprenyldihydroxybenzoate methyltransferase (EC 2.1.1.114). Genes: 6044182 (B0WWF3), 6053633 (B0XJ66)
  a 3-demethylubiquinol + S-adenosyl-L-methionine = a ubiquinol + S-adenosyl-L-homocysteine + H(+) [RHEA:44380]
  a 3-demethylubiquinone + S-adenosyl-L-methionine = a ubiquinone + S-adenosyl-L-homocysteine [RHEA:81215]
  a 3,4-dihydroxy-5-(all-trans-polyprenyl)benzoate + S-adenosyl-L-methionine = a 4-hydroxy-3-methoxy-5-(all-trans-polyprenyl)benzoate + S-adenosyl-L-homocysteine + H(+) [RHEA:44452]
Member: 4-hydroxybenzoate polyprenyltransferase (EC 2.5.1.39). Genes: 6039927 (B0WL41)
  an all-trans-polyprenyl diphosphate + 4-hydroxybenzoate = a 4-hydroxy-3-(all-trans-polyprenyl)benzoate + diphosphate [RHEA:44504]
  all-trans-decaprenyl diphosphate + 4-hydroxybenzoate = 4-hydroxy-3-(all-trans-decaprenyl)benzoate + diphosphate [RHEA:44564]
  all-trans-nonaprenyl diphosphate + 4-hydroxybenzoate = 4-hydroxy-3-(all-trans-nonaprenyl)benzoate + diphosphate [RHEA:17709]
Member: 3-demethoxyubiquinol 3-hydroxylase (EC 1.14.99.60). Genes: 6035099 (B0W9F1)
  a 5-methoxy-2-methyl-3-(all-trans-polyprenyl)benzene-1,4-diol + AH2 + O2 = a 3-demethylubiquinol + A + H2O [RHEA:50908]
Other members. Genes: 6045923 (B0X0M6)

Pathway: ubiquinone biosynthesis (cofactor biosynthesis) in Culex quinquefasciatus.
